DNA damage response > nucleotide excision repair (NER) > multi-functional TFIIh complex > core module > subunit TFB1
Cucumis sativus, MapMan bin assignment (MapMan store resource 536)

Identifier: 14.6.3.2.4
Parent bin: DNA damage response > nucleotide excision repair (NER) > multi-functional TFIIh complex > core module

Genes assigned to this bin (1):
- csav3_4g027560
